# Selenocompound metabolism - Chenggangzhangella methanolivorans
KEGG pathway cmet00450
Organism: Chenggangzhangella methanolivorans (Prokaryotes > Bacteria > Alphaproteobacteria > Chenggangzhangella)
Genes are placed on KEGG's reference pathway by orthology. The organism may not use every step.
Only part of this genome's gene assignments is listed here.
Class: Metabolism > Metabolism of other amino acids

## Reactions
  L-Selenocysteine => L-Alanine + Hydrogen selenide. L-Selenocysteine + Reduced acceptor <=> Hydrogen selenide + L-Alanine + Acceptor (R03599, EC 4.4.1.16). Catalysed by cysteine desulfurase / selenocysteine lyase: K6K41_26595.
  L-Seryl-tRNA(Sec) + Selenophosphoric acid => L-Selenocysteinyl-tRNA(Sec). L-Seryl-tRNA(Sec) + Selenophosphoric acid <=> L-Selenocysteinyl-tRNA(Sec) + Orthophosphate (R08219, EC 2.9.1.1). Catalysed by L-seryl-tRNA(Ser) seleniumtransferase: selA (K6K41_26050).
  Selenate => Adenylyl selenate. ATP + Selenate <=> Diphosphate + Adenylyl selenate (R04929, EC 2.7.7.4). Catalysed by sulfate adenylyltransferase subunit 2: cysD (K6K41_11985).
  L-Selenocystathionine => Selenohomocysteine. L-Selenocystathionine + H2O <=> Selenohomocysteine + Ammonia + Pyruvate (R04941, EC 4.4.1.13). Catalysed by cysteine-S-conjugate beta-lyase: metC (K6K41_02530).
  Selenite => Hydrogen selenide. Hydrogen selenide + 3 NADP+ + 3 H2O <=> Selenite + 3 NADPH + 5 H+ (R03596, EC 1.8.1.9). Catalysed by thioredoxin reductase (NADPH): K6K41_10100.
  Methylselenic acid => Methaneselenol. 2 NADPH + 2 H+ + Methylselenic acid <=> 2 NADP+ + 2 H2O + Methaneselenol (R09372, EC 1.8.1.9). Catalysed by thioredoxin reductase (NADPH): K6K41_10100.
